Photosystem I in Labrenzia CP4

Genome GCF_001579905.1 (Alphaproteobacteria); 2 of 17 orthologous groups present.

- Ycf3, Photosystem I assembly protein Ycf3, contains TPR repeats (COG5713): ACP90_RS24595 (WP_062490577.1, 437 aa)
- Ycf37, Photosystem I assembly protein Ycf37, contains TPR repeats (COG5714): ACP90_RS18870 (WP_158514196.1, 455 aa)
Not found in this genome: PsaA (COG5701), PsaB (COG5702), PsaC (COG5703), PsaD (COG5704), PsaE (COG5705), PsaF (COG5706), PsaI (COG5707), PsaJ (COG5708), PsaK (COG5709), PsaL (COG5710), PsaM (COG5711), Ycf4 (COG5712), Ycf33 (COG5715), LHCA5 (COG5743), PsaX (COG5745)
